EMBL GEMs Sphingomonas mali NBRC 15500: Membrane Lipid Metabolism
Organism: Sphingomonas mali NBRC 15500
53 reactions and 31 genes.
The model file names no subsystems; reactions are grouped by the subsystem or pathway that their identifiers have in BiGG, VMH, KEGG or MetaCyc, so a group may be only a fragment of its pathway.

reaction | equation | compartment | EC | gene rule | PMID
ACOAD1f: Acyl-CoA dehydrogenase (butanoyl-CoA) | Butanoyl-CoA + FAD <-> Crotonoyl-CoA + FADH2 | cytosol | 1.3.99.3 | WP_066817663.1 or WP_066817703.1 or WP_066823260.1 or WP_066827299.1 or WP_066827875.1 | -
ECOAH1: 3-hydroxyacyl-CoA dehydratase (3-hydroxybutanoyl-CoA) | (S)-3-Hydroxybutanoyl-CoA <-> Crotonoyl-CoA + H2O | cytosol | 4.2.1.55 | WP_066818633.1 or WP_066820249.1 or WP_066821379.1 or WP_066821496.1 or WP_066827883.1 | -
ACOAD2f: Acyl-CoA dehydrogenase (hexanoyl-CoA) | FAD + Hexanoyl-CoA (n-C6:0CoA) <-> FADH2 + Trans-Hex-2-enoyl-CoA | cytosol | 1.3.99.3 | WP_066817663.1 or WP_066817703.1 or WP_066823260.1 or WP_066827299.1 or WP_066827875.1 | -
ECOAH2: 3-hydroxyacyl-CoA dehydratase (3-hydroxyhexanoyl-CoA) | (S)-3-Hydroxyhexanoyl-CoA <-> H2O + Trans-Hex-2-enoyl-CoA | cytosol | 4.2.1.74 | WP_066818633.1 or WP_066820249.1 or WP_066821379.1 or WP_066821496.1 or WP_066827883.1 | -
ACOAD3f: Acyl-CoA dehydrogenase (octanoyl-CoA) | FAD + Octanoyl-CoA (n-C8:0CoA) <-> FADH2 + Trans-Oct-2-enoyl-CoA | cytosol | 1.3.99.3 | WP_066817663.1 or WP_066817703.1 or WP_066823260.1 or WP_066827299.1 or WP_066827875.1 | -
ECOAH3: 3-hydroxyacyl-CoA dehydratase (3-hydroxyoctanoyl-CoA) | (S)-3-Hydroxyoctanoyl-CoA <-> H2O + Trans-Oct-2-enoyl-CoA | cytosol | 4.2.1.74 | WP_066818633.1 or WP_066820249.1 or WP_066821379.1 or WP_066821496.1 or WP_066827883.1 | -
ACOAD5f: Acyl-CoA dehydrogenase (dodecanoyl-CoA) | Dodecanoyl-CoA (n-C12:0CoA) + FAD -> Trans-Dodec-2-enoyl-CoA + FADH2 | cytosol | 1.3.99.3 | WP_066817663.1 or WP_066817703.1 or WP_066823260.1 or WP_066827299.1 or WP_066827875.1 | -
ECOAH5: 3-hydroxyacyl-CoA dehydratase (3-hydroxydodecanoyl-CoA) | (S)-3-Hydroxydodecanoyl-CoA <-> Trans-Dodec-2-enoyl-CoA + H2O | cytosol | 4.2.1.74 | WP_066818633.1 or WP_066820249.1 or WP_066821379.1 or WP_066821496.1 or WP_066827883.1 | -
ACOAD6f: Acyl-CoA dehydrogenase (tetradecanoyl-CoA) | FAD + Tetradecanoyl-CoA (n-C14:0CoA) <-> FADH2 + Trans-Tetradec-2-enoyl-CoA | cytosol | 1.3.99.3 | WP_066817663.1 or WP_066817703.1 or WP_066823260.1 or WP_066827299.1 or WP_066827875.1 | -
CTECOAI6: 3-cis-2-trans-enoyl-CoA isomerase | Tetradecenoyl-CoA (n-C14:1CoA) <-> Trans-Tetradec-2-enoyl-CoA | cytosol | 5.3.3.8 | WP_066816620.1 or WP_066818633.1 or WP_066820249.1 or WP_066821379.1 or WP_066821496.1 | -
ECOAH6: 3-hydroxyacyl-CoA dehydratase (3-hydroxytetradecanoyl-CoA) | (S)-3-Hydroxytetradecanoyl-CoA <-> H2O + Trans-Tetradec-2-enoyl-CoA | cytosol | 4.2.1.74 | WP_066818633.1 or WP_066820249.1 or WP_066821379.1 or WP_066821496.1 or WP_066827883.1 | -
ACOAD8f: Acyl-CoA dehydrogenase (octadecanoyl-CoA) | FAD + Stearoyl-CoA (n-C18:0CoA) <-> FADH2 + Trans-Octadec-2-enoyl-CoA | cytosol | - | WP_066817663.1 or WP_066817703.1 or WP_066823260.1 or WP_066827299.1 or WP_066827875.1 | -
CTECOAI8: 3-cis-2-trans-enoyl-CoA isomerase | Octadecenoyl-CoA (n-C18:1CoA) <-> Trans-Octadec-2-enoyl-CoA | cytosol | 5.3.3.8 | WP_066816620.1 or WP_066818633.1 or WP_066820249.1 or WP_066821379.1 or WP_066821496.1 | -
ECOAH8: 3-hydroxyacyl-CoA dehydratase (3-hydroxyoctadecanoyl-CoA) | (S)-3-Hydroxyoctadecanoyl-CoA <-> H2O + Trans-Octadec-2-enoyl-CoA | cytosol | 4.2.1.134 | WP_066818633.1 or WP_066820249.1 or WP_066821379.1 or WP_066821496.1 | -
CTECOAI7: 3-cis-2-trans-enoyl-CoA isomerase | Hexadecenoyl-CoA (n-C16:1CoA) <-> Trans-Hexadec-2-enoyl-CoA | cytosol | 5.3.3.8 | WP_066816620.1 or WP_066818633.1 or WP_066820249.1 or WP_066821379.1 or WP_066821496.1 | -
ACOAD7f: Acyl-CoA dehydrogenase (hexadecanoyl-CoA) | FAD + Palmitoyl-CoA (n-C16:0CoA) <-> FADH2 + Trans-Hexadec-2-enoyl-CoA | cytosol | 1.3.99.3 | WP_066817663.1 or WP_066817703.1 or WP_066823260.1 or WP_066827299.1 or WP_066827875.1 | -
ECOAH7: 3-hydroxyacyl-CoA dehydratase (3-hydroxyhexadecanoyl-CoA) | (S)-3-Hydroxyhexadecanoyl-CoA <-> H2O + Trans-Hexadec-2-enoyl-CoA | cytosol | 4.2.1.74 | WP_066818633.1 or WP_066820249.1 or WP_066821379.1 or WP_066821496.1 or WP_066827883.1 | -
ACACT1r: Acetyl-CoA C-acetyltransferase | 2 Acetyl-CoA <-> Acetoacetyl-CoA + CoA | cytosol | 2.3.1.9 | WP_066817921.1 or WP_066820296.1 or WP_066820999.1 or WP_066824277.1 or WP_066826379.1 or WP_066827185.1 | -
HACD1: 3-hydroxyacyl-CoA dehydrogenase (acetoacetyl-CoA) | Acetoacetyl-CoA + H+ + NADH <-> (S)-3-Hydroxybutanoyl-CoA + NAD+ | cytosol | 1.1.1.35 | WP_066818633.1 or WP_066826017.1 | -
HACD1i: 3-hydroxyacyl-CoA dehydrogenase (acetoacetyl-CoA) | (S)-3-Hydroxybutanoyl-CoA + NAD+ -> Acetoacetyl-CoA + H+ + NADH | cytosol | 1.1.1.35 | WP_066816620.1 or WP_066818633.1 or WP_066824286.1 | -
KAT1: 3-ketoacyl-CoA thiolase | Acetoacetyl-CoA + CoA -> 2 Acetyl-CoA | cytosol | 2.3.1.9 | WP_066824277.1 or WP_066824446.1 | -
ACACT2r: Acetyl-CoA C-acyltransferase (butanoyl-CoA) (r) | Acetyl-CoA + Butanoyl-CoA <-> 3-Oxohexanoyl-CoA + CoA | cytosol | 2.3.1.9 | WP_066824277.1 or WP_066826379.1 or WP_066827185.1 | -
HACD2: 3-hydroxyacyl-CoA dehydrogenase (3-oxohexanoyl-CoA) | 3-Oxohexanoyl-CoA + H+ + NADH <-> (S)-3-Hydroxyhexanoyl-CoA + NAD+ | cytosol | 1.1.1.35 | WP_066818633.1 or WP_066826017.1 | -
HACD2i: 3-hydroxyacyl-CoA dehydrogenase (3-oxohexanoyl-CoA) | (S)-3-Hydroxyhexanoyl-CoA + NAD+ -> 3-Oxohexanoyl-CoA + H+ + NADH | cytosol | 1.1.1.35 | WP_066816620.1 or WP_066818633.1 or WP_066824286.1 | -
ACACT3r: Acetyl-CoA C-acyltransferase (hexanoyl-CoA) (r) | Acetyl-CoA + Hexanoyl-CoA (n-C6:0CoA) <-> 3-Oxooctanoyl-CoA + CoA | cytosol | 2.3.1.9 | WP_066824277.1 or WP_066826379.1 | -
HACD3: 3-hydroxyacyl-CoA dehydrogenase (3-oxooctanoyl-CoA) | 3-Oxooctanoyl-CoA + H+ + NADH <-> (S)-3-Hydroxyoctanoyl-CoA + NAD+ | cytosol | 1.1.1.35 | WP_066818633.1 or WP_066826017.1 | -
HACD3i: 3-hydroxyacyl-CoA dehydrogenase (3-oxooctanoyl-CoA) | (S)-3-Hydroxyoctanoyl-CoA + NAD+ -> 3-Oxooctanoyl-CoA + H+ + NADH | cytosol | 1.1.1.35 | WP_066816620.1 or WP_066818633.1 or WP_066824286.1 | -
ACACT4r: Acetyl-CoA C-acyltransferase (octanoyl-CoA) (r) | Acetyl-CoA + Octanoyl-CoA (n-C8:0CoA) <-> 3-Oxodecanoyl-CoA + CoA | cytosol | 2.3.1.9 | WP_066824277.1 or WP_066826379.1 | -
HACD4: 3-hydroxyacyl-CoA dehydrogenase (3-oxodecanoyl-CoA) | 3-Oxodecanoyl-CoA + H+ + NADH <-> (S)-3-Hydroxydecanoyl-CoA + NAD+ | cytosol | 1.1.1.35 | WP_066818633.1 or WP_066826017.1 | -
ECOAH4: 3-hydroxyacyl-CoA dehydratase (3-hydroxydecanoyl-CoA) | (S)-3-Hydroxydecanoyl-CoA <-> Trans-Dec-2-enoyl-CoA + H2O | cytosol | 4.2.1.74 | WP_066818633.1 or WP_066820249.1 or WP_066821379.1 or WP_066821496.1 or WP_066827883.1 | -
ACOAD4f: Acyl-CoA dehydrogenase (decanoyl-CoA) | Decanoyl-CoA (n-C10:0CoA) + FAD <-> Trans-Dec-2-enoyl-CoA + FADH2 | cytosol | 1.3.99.3 | WP_066817663.1 or WP_066817703.1 or WP_066823260.1 or WP_066827299.1 or WP_066827875.1 | -
HACD4i: 3-hydroxyacyl-CoA dehydrogenase (3-oxodecanoyl-CoA) | (S)-3-Hydroxydecanoyl-CoA + NAD+ -> 3-Oxodecanoyl-CoA + H+ + NADH | cytosol | 1.1.1.35 | WP_066816620.1 or WP_066818633.1 or WP_066824286.1 | -
ACACT6r: Acetyl-CoA C-acyltransferase (dodecanoyl-CoA) (r) | Acetyl-CoA + Dodecanoyl-CoA (n-C12:0CoA) <-> 3-Oxotetradecanoyl-CoA + CoA | cytosol | 2.3.1.9 | WP_066824277.1 or WP_066826379.1 | -
HACD6: 3-hydroxyacyl-CoA dehydrogenase (3-oxotetradecanoyl-CoA) | 3-Oxotetradecanoyl-CoA + H+ + NADH <-> (S)-3-Hydroxytetradecanoyl-CoA + NAD+ | cytosol | 1.1.1.35 | WP_066818633.1 or WP_066826017.1 | -
HACD6i: 3-hydroxyacyl-CoA dehydrogenase (3-oxotetradecanoyl-CoA) | (S)-3-Hydroxytetradecanoyl-CoA + NAD+ -> 3-Oxotetradecanoyl-CoA + H+ + NADH | cytosol | 1.1.1.35 | WP_066816620.1 or WP_066818633.1 or WP_066824286.1 | -
ACACT7r: Acetyl-CoA C-acyltransferase (tetradecanoyl-CoA) (r) | Acetyl-CoA + Tetradecanoyl-CoA (n-C14:0CoA) <-> 3-Oxohexadecanoyl-CoA + CoA | cytosol | 2.3.1.9 | WP_066824277.1 or WP_066826379.1 | -
HACD7: 3-hydroxyacyl-CoA dehydrogenase (3-oxohexadecanoyl-CoA) | 3-Oxohexadecanoyl-CoA + H+ + NADH <-> (S)-3-Hydroxyhexadecanoyl-CoA + NAD+ | cytosol | 1.1.1.35 | WP_066818633.1 or WP_066826017.1 | -
HACD7i: 3-hydroxyacyl-CoA dehydrogenase (3-oxohexadecanoyl-CoA) | (S)-3-Hydroxyhexadecanoyl-CoA + NAD+ -> 3-Oxohexadecanoyl-CoA + H+ + NADH | cytosol | 1.1.1.35 | WP_066816620.1 or WP_066818633.1 or WP_066824286.1 | -
ACACT8r: Acetyl-CoA acyltransferase (hexadecanoyl-CoA), (r) | 3-Oxooctadecanoyl-CoA + CoA <-> Acetyl-CoA + Palmitoyl-CoA (n-C16:0CoA) | cytosol | - | WP_066824277.1 or WP_066826379.1 | -
ACCOAC: Acetyl-CoA carboxylase | Acetyl-CoA + ATP + Bicarbonate -> ADP + H+ + Malonyl-CoA + Phosphate | cytosol | 6.4.1.2 | WP_066817462.1 and WP_066817465.1 and WP_066821854.1 and WP_066821957.1 | -
MCOATA: Malonyl-CoA-ACP transacylase | Acyl carrier protein + Malonyl-CoA <-> CoA + Malonyl-[acyl-carrier protein] | cytosol | 2.3.1.86 | WP_066826711.1 | -
KAS14: Beta-ketoacyl-ACP synthase | Acetyl-ACP + H+ + Malonyl-[acyl-carrier protein] -> Acyl carrier protein + Acetoacetyl-ACP + CO2 | cytosol | 2.3.1.86 | WP_066826689.1 or WP_084250492.1 | -
ACOATA: Acetyl-CoA ACP transacylase | Acyl carrier protein + Acetyl-CoA <-> Acetyl-ACP + CoA | cytosol | 2.3.1.86 | WP_066826689.1 or WP_084250492.1 or (WP_066583498.1 and WP_084250492.1) | -
KAS15: Beta-ketoacyl-ACP synthase (2) | Acetyl-CoA + H+ + Malonyl-[acyl-carrier protein] -> Acetoacetyl-ACP + CO2 + CoA | cytosol | 2.3.1.180 | WP_066826689.1 or WP_084250492.1 | -
KAS16: 3-hydroxy-myristoyl-ACP synthesis | Dodecanoyl-ACP (n-C12:0ACP) + 2 H+ + Malonyl-[acyl-carrier protein] + NADPH -> (R)-3-Hydroxytetradecanoyl-[acyl-carrier protein] + Acyl carrier protein + CO2 + NADP+ | cytosol | - | WP_066826689.1 and WP_066826709.1 | -
MACPD: Malonyl-ACP decarboxylase | H+ + Malonyl-[acyl-carrier protein] -> Acetyl-ACP + CO2 | cytosol | 4.1.1.87 | WP_066826689.1 or WP_084250492.1 | -
ACACT5r: Acetyl-CoA C-acyltransferase (decanoyl-CoA) (r) | 3-Oxododecanoyl-CoA + CoA -> Acetyl-CoA + Decanoyl-CoA (n-C10:0CoA) | cytosol | 2.3.1.9 | WP_066824277.1 or WP_066826379.1 | -
CDAPPA_EC: CDP-Diacylglycerol pyrophostatase (Ecoli) | H2O + 0.02 CDPdiacylglycerol (E coli) -> CMP + 2 H+ + 0.02 Phosphatidate (E.coli) | cytosol | - | WP_084250433.1 | -
DASYN_EC: CDP-Diacylglycerol synthetase (Ecoli) | CTP + H+ + 0.02 Phosphatidate (E.coli) <-> Diphosphate + 0.02 CDPdiacylglycerol (E coli) | cytosol | - | WP_066819769.1 | -
HACD5: 3-hydroxyacyl-CoA dehydrogenase (3-oxododecanoyl-CoA) | 3-Oxododecanoyl-CoA + H+ + NADH <-> (S)-3-Hydroxydodecanoyl-CoA + NAD+ | cytosol | 1.1.1.35 | WP_066818633.1 or WP_066826017.1 | -
HACD5i: 3-hydroxyacyl-CoA dehydrogenase (3-oxododecanoyl-CoA) | (S)-3-Hydroxydodecanoyl-CoA + NAD+ -> 3-Oxododecanoyl-CoA + H+ + NADH | cytosol | 1.1.1.35 | WP_066816620.1 or WP_066818633.1 or WP_066824286.1 | -
HACD8: 3-hydroxyacyl-CoA dehydrogenase (3-oxooctadecanoyl-CoA), peroxisomal | 3-Oxooctadecanoyl-CoA + H+ + NADH <-> (S)-3-Hydroxyoctadecanoyl-CoA + NAD+ | cytosol | 1.1.1.35 | WP_066818633.1 or WP_066826017.1 | -
HACD8i: 3-hydroxyacyl-CoA dehydrogenase (3-oxooctadecanoyl-CoA) | (S)-3-Hydroxyoctadecanoyl-CoA + NAD+ -> 3-Oxooctadecanoyl-CoA + H+ + NADH | cytosol | 1.1.1.35 | WP_066816620.1 or WP_066818633.1 | -

Genes: WP_066817921.1, WP_066820296.1, WP_066820999.1, WP_066824277.1, WP_066826379.1, WP_066827185.1, WP_066817462.1, WP_066817465.1, WP_066821854.1, WP_066821957.1, WP_066817663.1, WP_066817703.1, WP_066823260.1, WP_066827299.1, WP_066827875.1, WP_066826689.1, WP_084250492.1, WP_066583498.1, WP_084250433.1, WP_066816620.1, WP_066818633.1, WP_066820249.1, WP_066821379.1, WP_066821496.1, WP_066819769.1, WP_066827883.1, WP_066826017.1, WP_066824286.1, WP_066826709.1, WP_066824446.1, WP_066826711.1